Organism: Sandaracinomonas limnophila. Proteins placed by automatic annotation (unreviewed entries).

Sub-pathway: CoA from (R)-pantothenate
Step 1 of 5: pantothenate kinase (EC 2.7.1.33). Genes: coaX (EOJ36_10860, A0A437PN44), coaX (EOJ36_02820, A0A437PXK8)
  (R)-pantothenate + ATP = (R)-4'-phosphopantothenate + ADP + H(+) [RHEA:16373]
Step 3 of 5: phosphopantothenoylcysteine decarboxylase (EC 4.1.1.36); phosphopantothenate--cysteine ligase (CTP) (EC 6.3.2.5). Genes: coaBC (EOJ36_10840, A0A437PMW4)
  N-[(R)-4-phosphopantothenoyl]-L-cysteine + H(+) = (R)-4'-phosphopantetheine + CO2 [RHEA:16793]
  (R)-4'-phosphopantothenate + L-cysteine + CTP = N-[(R)-4-phosphopantothenoyl]-L-cysteine + CMP + diphosphate + H(+) [RHEA:19397]
Step 4 of 5: pantetheine-phosphate adenylyltransferase (EC 2.7.7.3). Genes: coaD (EOJ36_02355, A0A437PX90)
  (R)-4'-phosphopantetheine + ATP + H(+) = 3'-dephospho-CoA + diphosphate [RHEA:19801]
Step 5 of 5: dephospho-CoA kinase (EC 2.7.1.24). Genes: coaE (EOJ36_06790, A0A437PR29)
  3'-dephospho-CoA + ATP = ADP + CoA + H(+) [RHEA:18245]

Pathway: coenzyme A biosynthesis (cofactor biosynthesis) in Sandaracinomonas limnophila.
